DNA replication - Mycolicibacterium madagascariense
KEGG pathway mmag03030
Organism: Mycolicibacterium madagascariense (Prokaryotes > Bacteria > Actinomycetota > Mycolicibacterium)
Genes are placed on KEGG's reference pathway by orthology. The organism may not use every step.
Class: Genetic Information Processing > Replication and repair

Genes:
* MMAD_34550: hypothetical protein [K02342; EC 2.7.7.7]
* MMAD_50290: DNA polymerase III subunit epsilon [K02342; EC 2.7.7.7]
* MMAD_17920: DNA polymerase III subunit epsilon [K02342; EC 2.7.7.7]
* dnaE1 (MMAD_26720): DNA-directed DNA polymerase [K02337; EC 2.7.7.7]
* MMAD_50400: hypothetical protein [K02343; EC 2.7.7.7]
* MMAD_49380: DNA polymerase III subunit delta' [K02341; EC 2.7.7.7]
* MMAD_36780: hypothetical protein [K02340; EC 2.7.7.7]
* dnaN (MMAD_54310): DNA polymerase III subunit beta [K02338; EC 2.7.7.7]
* MMAD_00060: hypothetical protein [K02338; EC 2.7.7.7]
* dnaB (MMAD_00610): replicative DNA helicase [K02314; EC 5.6.2.3]
* dnaG (MMAD_36330): DNA primase [K02316; EC 2.7.7.101]
* MMAD_38030: single-stranded DNA-binding protein [K03111]
* ssb (MMAD_00580): single-stranded DNA-binding protein [K03111]
* rnhA (MMAD_45350): ribonuclease H [K03469; EC 3.1.26.4]
* MMAD_34960: bifunctional RNase H/acid phosphatase [K22316; EC 3.1.26.4, 3.1.3.73]
* rnhB (MMAD_21540): ribonuclease HII [K03470; EC 3.1.26.4]
* MMAD_27370: DNA polymerase I [K02335; EC 2.7.7.7]
* ligA (MMAD_20780): DNA ligase A [K01972; EC 6.5.1.2]
